RNA biosynthesis > transcriptional regulation > Homeobox  transcription factor superfamily > transcription factor (LD)
Secale cereale, MapMan bin assignment (PLAZA 5.0)

Identifier: 15.5.3.9
Parent bin: RNA biosynthesis > transcriptional regulation > Homeobox  transcription factor superfamily

Genes assigned to this bin (1):
- GWHGASIY017513
